Carotenoid biosynthesis - Streptomyces leeuwenhoekii
KEGG pathway sle00906
Organism: Streptomyces leeuwenhoekii (Prokaryotes > Bacteria > Actinomycetota > Streptomyces)
The steps and any description are KEGG's general ones. This genome's genes are matched to them by orthology.
Class: Metabolism > Metabolism of terpenoids and polyketides

Lycopene biosynthesis, geranylgeranyl-PP => lycopene (module M00097, complete in this genome):
1) Geranylgeranyl diphosphate => Prephytoene diphosphate. 2 Geranylgeranyl diphosphate <=> Diphosphate + Prephytoene diphosphate (R02065, EC 2.5.1.32). Catalysed by 15-cis-phytoene synthase: sle_65930, sle_10550, sle_09110.
2) Prephytoene diphosphate => 15-cis-Phytoene. Prephytoene diphosphate <=> Diphosphate + 15-cis-Phytoene (R04218, EC 2.5.1.32). Catalysed by 15-cis-phytoene synthase: sle_65930, sle_10550, sle_09110.
3) 15-cis-Phytoene => 15,9'-dicis-Phytofluene. Reaction R09653. No gene is listed for this step.
4) 15,9'-dicis-Phytofluene => 9,15,9'-tricis-zeta-Carotene. Reaction R09654. No gene is listed for this step.
5) 9,15,9'-tricis-zeta-Carotene => 9,9'-dicis-zeta-Carotene. Reaction R09655. No gene is listed for this step.
6) 9,9'-dicis-zeta-Carotene => 7,9,9'-tricis-Neurosporene. Reaction R09656. No gene is listed for this step.
7) 7,9,9'-tricis-Neurosporene => 7,9,7',9'-tetracis-Lycopene. Reaction R09658. No gene is listed for this step.
8) 7,9,7',9'-tetracis-Lycopene => Lycopene. Reaction R07512. No gene is listed for this step.
9) From the product of step 2: 15-cis-Phytoene => all-trans-Phytofluene. 15-cis-Phytoene + Acceptor <=> all-trans-Phytofluene + Reduced acceptor (R09692, EC 1.3.99.28, 1.3.99.29, 1.3.99.31). Catalysed by phytoene desaturase: sle_65920.
10) all-trans-Phytofluene => all-trans-zeta-Carotene. all-trans-Phytofluene + Acceptor <=> all-trans-zeta-Carotene + Reduced acceptor (R04787, EC 1.3.99.28, 1.3.99.29, 1.3.99.31). Catalysed by phytoene desaturase: sle_65920.
11) all-trans-zeta-Carotene => all-trans-Neurosporene. all-trans-zeta-Carotene + Reduced acceptor + Oxygen <=> all-trans-Neurosporene + 2 H2O + Acceptor (R04798, EC 1.3.99.26, 1.3.99.28, 1.3.99.31). Catalysed by phytoene desaturase: sle_65920.
12) all-trans-Neurosporene => Lycopene. all-trans-Neurosporene + Reduced acceptor + Oxygen <=> Lycopene + Acceptor + 2 H2O (R04800, EC 1.3.99.26, 1.3.99.31). Catalysed by phytoene desaturase: sle_65920.

Zeaxanthin biosynthesis, lycopene => beta-carotene => zeaxanthin (module M01045, partly present):
1) Lycopene <=> gamma-Carotene (R05341, EC 5.5.1.19). Catalysed by lycopene beta-cyclase: sle_65910.
2) gamma-Carotene <=> beta-Carotene (R03824, EC 5.5.1.19). Catalysed by lycopene beta-cyclase: sle_65910.
3) beta-Carotene => beta-Cryptoxanthin. Reaction R07558. No gene is listed for this step.
4) beta-Cryptoxanthin => Zeaxanthin. Reaction R07559. No gene is listed for this step.

Further reactions:
  delta-Carotene <=> alpha-Carotene (R06962, EC 5.5.1.19). Catalysed by lycopene beta-cyclase: sle_65910.
  Prephytoene diphosphate => 15-cis-Phytoene. Prephytoene diphosphate <=> all-trans-Phytoene + Diphosphate (R07270, EC 2.5.1.32). Catalysed by 15-cis-phytoene synthase: sle_65930, sle_10550, sle_09110.
  all-trans-Neurosporene <=> beta-Zeacarotene (R04801, EC 5.5.1.19). Catalysed by lycopene beta-cyclase: sle_65910.
  beta-Zeacarotene <=> 7,8-Dihydro-beta-carotene (R07856, EC 5.5.1.19). Catalysed by lycopene beta-cyclase: sle_65910.
  gamma-Carotene => Chlorobactene. gamma-Carotene + 2 Acceptor <=> Chlorobactene + 2 Reduced acceptor (R07541, EC 1.3.99.39). Catalysed by carotenoid phi-ring synthase / carotenoid chi-ring synthase: sle_65890.
  beta-Carotene => beta-Isorenieratene. beta-Carotene + 2 Acceptor <=> beta-Isorenieratene + 2 Reduced acceptor (R07857, EC 1.3.99.39). Catalysed by carotenoid phi-ring synthase / carotenoid chi-ring synthase: sle_65890.
  beta-Isorenieratene => Isorenieratene. beta-Isorenieratene + 2 Acceptor <=> Isorenieratene + 2 Reduced acceptor (R07858, EC 1.3.99.39). Catalysed by carotenoid phi-ring synthase / carotenoid chi-ring synthase: sle_65890.

Modules complete in this genome:
  Lycopene biosynthesis, geranylgeranyl-PP => lycopene (M00097)
